Anaplerotic Reactions in Geoalkalibacter subterraneus Red1
Subsystem of EMBL GEMs Geoalkalibacter subterraneus Red1, a genome-scale metabolic model of Geoalkalibacter subterraneus Red1. It holds 5 reactions and 6 genes.
The model file names no subsystems; reactions are grouped by the subsystem or pathway that their identifiers have in BiGG, VMH, KEGG or MetaCyc, so a group may be only a fragment of its pathway.

- L-Malate + Nicotinamide adenine dinucleotide phosphate → CO2 + Nicotinamide adenine dinucleotide phosphate - reduced + Pyruvate in the cytosol. Malic enzyme (NADP) (EC 1.1.1.40), encoded by WP_040198590.1.
- H2O + Diphosphate → H+ + 2 Phosphate in the cytosol. Inorganic diphosphatase (EC 3.6.1.1), encoded by WP_040200059.1 or WP_040200094.1 or WP_040200888.1.
- H2O + Inorganic triphosphate → H+ + Phosphate + Diphosphate in the cytosol. Inorganic triphosphatase (EC 3.6.1.25), encoded by WP_040200094.1 or WP_040200888.1.
- CO2 + H2O + Phosphoenolpyruvate → H+ + Oxaloacetate + Phosphate in the cytosol. Phosphoenolpyruvate carboxylase (EC 4.1.1.31), encoded by WP_040200028.1.
- ATP + Oxaloacetate → ADP + CO2 + Phosphoenolpyruvate in the cytosol. Phosphoenolpyruvate carboxykinase (EC 4.1.1.49), encoded by WP_040201700.1.